# Glycerophospholipid metabolism - Kribbella sp. CA-293567
KEGG pathway kri00564
Organism: Kribbella sp. CA-293567 (Prokaryotes > Bacteria > Actinomycetota > Kribbella)
The steps and any description are KEGG's general ones. This genome's genes are matched to them by orthology.
Only part of this genome's gene assignments is listed here.
Class: Metabolism > Lipid metabolism

[Reactions]
- 1,2-Diacyl-sn-glycerol => Phosphatidate. ATP + 1,2-Diacyl-sn-glycerol <=> ADP + Phosphatidate (R02240, EC 2.7.1.107). Catalysed by diacylglycerol kinase (ATP): OX958_11335.
- Phosphatidylcholine => Choline phosphate + 1,2-Diacyl-sn-glycerol. Phosphatidylcholine + H2O <=> 1,2-Diacyl-sn-glycerol + Choline phosphate (R01312, EC 3.1.4.3). Catalysed by phospholipase C: OX958_15335, OX958_22790.
- sn-Glycero-3-phosphocholine => sn-Glycerol 3-phosphate + Choline. sn-Glycero-3-phosphocholine + H2O <=> Choline + sn-Glycerol 3-phosphate (R01030, EC 3.1.4.46). Catalysed by glycerophosphoryl diester phosphodiesterase: OX958_18125.
- sn-Glycerol 3-phosphate => CDP-glycerol. CTP + sn-Glycerol 3-phosphate <=> Diphosphate + CDP-glycerol (R00856, EC 2.7.7.39). Catalysed by glycerol-3-phosphate cytidylyltransferase: OX958_22295.
- Phosphatidylethanolamine => Ethanolamine phosphate + 1,2-Diacyl-sn-glycerol. Phosphatidylethanolamine + H2O <=> 1,2-Diacyl-sn-glycerol + Ethanolamine phosphate (R02052, EC 3.1.4.3). Catalysed by phospholipase C: OX958_15335, OX958_22790.
- sn-Glycero-3-phosphoethanolamine => Ethanolamine + sn-Glycerol 3-phosphate. sn-Glycero-3-phosphoethanolamine + H2O <=> Ethanolamine + sn-Glycerol 3-phosphate (R01470, EC 3.1.4.46). Catalysed by glycerophosphoryl diester phosphodiesterase: OX958_18125.
- CDP-diacylglycerol => Phosphatidylglycerophosphate. CDP-diacylglycerol + sn-Glycerol 3-phosphate <=> CMP + Phosphatidylglycerophosphate (R01801, EC 2.7.8.5). Catalysed by CDP-diacylglycerol---glycerol-3-phosphate 3-phosphatidyltransferase: pgsA (OX958_21105).
- Phosphatidylglycerol => 1,2-Diacyl-sn-glycerol + 1,2-Diacyl-sn-glycerol. Phosphatidylglycerol + H2O <=> 1,2-Diacyl-sn-glycerol + sn-Glycerol 3-phosphate (R02027, EC 3.1.4.3). Catalysed by phospholipase C: OX958_15335, OX958_22790.
